# Solute transport > channels > VIC superfamily > voltage-gated potassium cation channel (TPK/KCO)

Organism: Panicum hallii
Source: MapMan bin assignment (PLAZA 5.0)

Genes assigned to this bin (5):
Pahal.2G217700, Pahal.5G194300, Pahal.8G153400, Pahal.8G153800, Pahal.9G085300

Identifier: 24.3.2.3
Parent bin: Solute transport > channels > VIC superfamily
